Organism: Vermiphilus pyriformis, genome GCA_022559525.1 (Other_Bacteria); 3 of 16 orthologous groups of one pathway present.

- RpoA, DNA-directed RNA polymerase, alpha subunit/40 kD subunit (COG0202): KG892_05440 (UNE35390.1, 348 aa)
- RpoB, DNA-directed RNA polymerase, beta subunit/140 kD subunit (COG0085): KG892_04930 (UNE35292.1, 1440 aa)
- RpoD, DNA-directed RNA polymerase, sigma subunit (sigma70/sigma32) (COG0568): KG892_02375 (UNE35845.1, 706 aa)
Not found in this genome: RpoC (COG0086), RpoE (COG1595), RpoE (COG3343), RpoEps (COG5503), RpoF (COG1460), RpoN (COG1508), RpoZ (COG1758), FliA (COG1191), RPB5 (COG2012), RPB7 (COG1095), RPB9 (COG1594), RPB11 (COG1761), RPC10 (COG1996)

Pathway or system: RNA polymerase.
